Organism: Ethanoligenens harbinense YUAN-3, genome GCF_000178115.2 (Clostridia); 3 of 3 orthologous groups of one pathway present.

- ThrB, Homoserine kinase (COG0083; EC 2.7.1.39): ETHHA_RS13940 (WP_013486601.1, 298 aa)
  L-homoserine + ATP = O-phospho-L-homoserine + ADP + H(+)
- SrkA, Homoserine kinase (COG2334; EC 2.7.1.39): ETHHA_RS14670 (WP_013485901.1, 321 aa)
  L-homoserine + ATP = O-phospho-L-homoserine + ADP + H(+)
- ThrC, Threonine synthase (COG0498; EC 4.2.3.1): ETHHA_RS02260 (WP_106919177.1, 499 aa)
  O-phospho-L-homoserine + H2O = L-threonine + phosphate

Pathway or system: Threonine biosynthesis.
